Beta-alanine biosynthesis in Spizaetus tyrannus

Class: Amino-acid biosynthesis. Proteins placed by automatic annotation (unreviewed entries).

Other members. Genes: Dpyd (SPITYR_R09335, A0A7L0BKP2)
